Organism: Huiozyma naganishii CBS 8797. Proteins placed by automatic annotation (unreviewed entries).

Sub-pathway: xanthine from guanine
Step 1 of 1: guanine deaminase (EC 3.5.4.3). Genes: KNAG0E02920 (KNAG_0E02920, J7S7X3)
  guanine + H2O + H(+) = xanthine + NH4(+) [RHEA:14665]

Pathway: guanine degradation (purine metabolism) in Huiozyma naganishii CBS 8797.
